Organism: Rattus norvegicus (translated from human by orthology)

Regulation collected from pathway and interaction resources:
A6IC17 activates [this gene product] [HINT, KEGG, Macrophage, PhosphoSite, SIGNOR, SPIKE, Sparser, Wang, dbPTM, iPTMnet; PMID 12702806, 15367631, 19153231, 12692549, 15210742, 16127453, 16199137, 16625202, 16914100, 17706453, 9786932, 10893229, 25225665, 22787218, 16380379]
A6IH00 activates [this gene product] [HINT, InnateDB, KEGG, Lit-BM-17, Macrophage, PhosphoSite, SIGNOR, SPIKE, Sparser, Wang, dbPTM, iPTMnet; PMID 15367631, 17599067, 12692549, 12702806, 15210742, 16127453, 16199137, 16625202, 16914100, 17706453, 9786932, 22787218, 16380379]
Traf6 activates [this gene product] [BioGRID, HINT, HPRD, InnateDB, KEGG, SIGNOR, Wang; PMID 22095711, 30927622, 37125923, 15361868, 18710948, 21743479, 29202128]
Irak1 activates [this gene product] [HINT, HPRD, InnateDB, KEGG, Lit-BM-17, PhosphoPoint, SIGNOR, SPIKE, Wang; PMID 15767370, 21903422, 17457343]
Mavs (Mitochondrial antiviral-signaling protein) inhibits [this gene product] [HPRD, InnateDB, Macrophage; PMID 16153868, 17020950]
Trim21 inhibits [this gene product] [BioGRID, HINT, InnateDB, SIGNOR; PMID 20668674, 18641315]
Chuk activates [this gene product] [KEGG, SIGNOR, Wang; PMID 16612387]
Dhx58 inhibits [this gene product] [Macrophage; PMID 17020950]
Kat2a acts on [this gene product] [HPRD, HPRD-phos, dbPTM; PMID 12374802]
Kat2b acts on [this gene product] [HPRD, HPRD-phos, dbPTM; PMID 12374802]
Ube2i (SUMO-conjugating enzyme UBC9) inhibits [this gene product] [SIGNOR; PMID 22951831]
Signalling regulators without a cited paper, each acts on [this gene product]: A0A8I5ZXN2, Tgfbr1 [PhosphoPoint]
Signalling regulators without a cited paper, each activates [this gene product]: A0A8I6AM21, Ikbkg [Wang]; A6K5S7 [KEGG]; Spp1 [KEGG, Wang]
Irf3 induces transcription of [this gene product] [ARACNe-GTEx, FANTOM4, GEREDB, JASPAR, TRRUST, DoRothEA confidence A; PMID 15367631, 15664995, 20483755]
Nfkb1 induces transcription of [this gene product] [DoRothEA-A, FANTOM4, HTRI, HTRIdb, TFactS, TRRUST, DoRothEA confidence A; PMID 11877397, 15265881, 16982926]
Rela induces transcription of [this gene product] [ARACNe-GTEx, DoRothEA-A, FANTOM4, HTRI, HTRIdb, JASPAR, TRRUST, DoRothEA confidence A; PMID 11877397, 15265881, 16982926]
F7EYG9 induces transcription of [this gene product] [ENCODE-proximal, FANTOM4, HOCOMOCO, KEGG, ReMap, RegNetwork, TFactS, TRED, DoRothEA confidence A; PMID 12768031, 10924517]
Irf9 induces transcription of [this gene product] [ARACNe-GTEx, FANTOM4, HOCOMOCO, JASPAR, KEGG, TFactS, DoRothEA confidence A; PMID 12768031, 10924517]
A0A8I6AKC1 represses transcription of [this gene product] [HOCOMOCO, TRRUST, DoRothEA confidence A; PMID 22698399]
A0A8I6AL23 represses transcription of [this gene product] [TRRUST; PMID 20392859]
A6HJD2 induces transcription of [this gene product] [TRRUST; PMID 17374731]
A6K6Z2 induces transcription of [this gene product] [ExTRI, NTNU.Curated; PMID 22982991]
Atf4 (Cyclic AMP-dependent transcription factor ATF-4) represses transcription of [this gene product] [TRRUST, DoRothEA confidence D; PMID 21148039]
Creb1 (Cyclic AMP-responsive element-binding protein 1) induces transcription of [this gene product] [TFactS; PMID 14973073]
Kat2b represses transcription of [this gene product] [TRRUST; PMID 12374802]
Pitx1 (Pituitary homeobox 1) represses transcription of [this gene product] [TRRUST, DoRothEA confidence D; PMID 12242290]
Yy1 induces transcription of [this gene product] [TRRUST, DoRothEA confidence D; PMID 22065573]
Binding partners, no direction known: A0A0G2K130 [InnateDB, Lit-BM-17; PMID 17823124]; A6IIP3 [KEGG]; Crebbp [HPRD, InnateDB; PMID 12604599]; Ep300 [HPRD, InnateDB; PMID 12604599]; Ifne [KEGG]; Irf5 [InnateDB, Macrophage; PMID 12600985, 16140744]; [this gene product] [ELM, HINT, InnateDB; PMID 10893229, 15743772, 11162841, 15664995, 18617992, 30833792]; Myd88 [BioGRID, HINT, HPRD, InnateDB, Lit-BM-17; PMID 16484229, 15361868, 17018642, 18924132]; Pias4 [HPRD, InnateDB, SPIKE; PMID 15251447]; Smad3 [InnateDB, Wang; PMID 14729983]; Smad4 [InnateDB, Wang; PMID 14729983]; Zbp1 [KEGG, Wang]

Target: Irf7
Identifier: Q3SWU2